PHAs Metabolism in Actinokineospora terrae DSM 44260
Subsystem of EMBL GEMs Actinokineospora terrae DSM 44260, a genome-scale metabolic model of Actinokineospora terrae DSM 44260. It holds 20 reactions and 3 genes.
The model file names no subsystems; reactions are grouped by the subsystem or pathway that their identifiers have in BiGG, VMH, KEGG or MetaCyc, so a group may be only a fragment of its pathway.

reaction | equation | compartment | EC | gene rule | PMID
3 Hydroxyacyl ACPCoA Transacylase | (R)-3-Hydroxydodecanoyl-[acyl-carrier protein] + CoA <=> Acyl carrier protein + (R)-3-Hydroxydodecanoyl-CoA | cytosol | - | - | -
3 Hydroxyacyl ACPCoA Transacylase | (R)-3-Hydroxytetradecanoyl-[acyl-carrier protein] + CoA <=> Acyl carrier protein + (R)-3-hydroxytetradecanoyl-coa | cytosol | - | - | -
3 Hydroxyacyl ACPCoA Transacylase | (R)-3-Hydroxyoctanoyl-[acyl-carrier protein] + CoA <=> Acyl carrier protein + (R)-Hydroxyoctanoyl-CoA | cytosol | - | - | -
PHAPC80 | (R)-Hydroxyoctanoyl-CoA + Medium-chain length Polyhydroxyalkanoate growing. => CoA + C8:0-Medium-chain length Polyhydroxyalkanoate. | cytosol | - | WP_092777373.1 | -
DPHAPC80 | CoA + C8:0-Medium-chain length Polyhydroxyalkanoate. => (R)-Hydroxyoctanoyl-CoA + Medium-chain length Polyhydroxyalkanoate growing. | cytosol | - | WP_092777757.1 | -
3R  3 Hydroxyacyl CoANADP oxidoreductase | 3-Oxooctanoyl-CoA + H+ + NADPH <=> NADP+ + (R)-Hydroxyoctanoyl-CoA | cytosol | 1.1.1.36 | WP_092780135.1 | -
PHAPC100 | (R)-Hydroxydecanoyl-CoA + Medium-chain length Polyhydroxyalkanoate growing. => CoA + C10:0-Medium-chain length Polyhydroxyalkanoate. | cytosol | - | WP_092777373.1 | -
DPHAPC100 | CoA + C10:0-Medium-chain length Polyhydroxyalkanoate. => (R)-Hydroxydecanoyl-CoA + Medium-chain length Polyhydroxyalkanoate growing. | cytosol | - | WP_092777757.1 | -
PHAPC120 | (R)-3-Hydroxydodecanoyl-CoA + Medium-chain length Polyhydroxyalkanoate growing. => CoA + C12:0-Medium-chain length Polyhydroxyalkanoate. | cytosol | - | WP_092777373.1 | -
DPHAPC120 | CoA + C12:0-Medium-chain length Polyhydroxyalkanoate. => (R)-3-Hydroxydodecanoyl-CoA + Medium-chain length Polyhydroxyalkanoate growing. | cytosol | - | WP_092777757.1 | -
R  Hydroxyacyl CoANADP oxidoreductase | 3-Oxododecanoyl-CoA + H+ + NADPH <=> NADP+ + (R)-3-Hydroxydodecanoyl-CoA | cytosol | - | WP_092780135.1 | -
PHAPC121 | (R)-Hydroxydodecanoyl-5-en-CoA + Medium-chain length Polyhydroxyalkanoate growing. => CoA + C12:1-Medium-chain length Polyhydroxyalkanoate. | cytosol | - | WP_092777373.1 | -
DPHAPC121 | CoA + C12:1-Medium-chain length Polyhydroxyalkanoate. => (R)-Hydroxydodecanoyl-5-en-CoA + Medium-chain length Polyhydroxyalkanoate growing. | cytosol | - | WP_092777757.1 | -
PHAPC140 | (R)-3-hydroxytetradecanoyl-coa + Medium-chain length Polyhydroxyalkanoate growing. => CoA + C14:0-Medium-chain length Polyhydroxyalkanoate. | cytosol | - | WP_092777373.1 | -
DPHAPC140 | CoA + C14:0-Medium-chain length Polyhydroxyalkanoate. => (R)-3-hydroxytetradecanoyl-coa + Medium-chain length Polyhydroxyalkanoate growing. | cytosol | - | WP_092777757.1 | -
3R  3 Hydroxyacyl CoANADP oxidoreductase | 3-Oxotetradecanoyl-CoA + H+ + NADPH <=> NADP+ + (R)-3-hydroxytetradecanoyl-coa | cytosol | 1.1.1.36 | WP_092780135.1 | -
PHAPC141 | (R)-3-hydroxy-cis-myristol-7-eoyl-CoA + Medium-chain length Polyhydroxyalkanoate growing. => CoA + C14:1-Medium-chain length Polyhydroxyalkanoate. | cytosol | - | WP_092777373.1 | -
DPHAPC141 | CoA + C14:1-Medium-chain length Polyhydroxyalkanoate. => (R)-3-hydroxy-cis-myristol-7-eoyl-CoA + Medium-chain length Polyhydroxyalkanoate growing. | cytosol | - | WP_092777757.1 | -
PHAPC60 | (R)-Hydroxyhexanoyl-CoA + Medium-chain length Polyhydroxyalkanoate growing. => CoA + C6:0-Medium-chain length Polyhydroxyalkanoate | cytosol | - | WP_092777373.1 | -
DPHAPC60 | CoA + C6:0-Medium-chain length Polyhydroxyalkanoate => (R)-Hydroxyhexanoyl-CoA + Medium-chain length Polyhydroxyalkanoate growing. | cytosol | - | WP_092777757.1 | -